Nitrate reduction (assimilation) in Ephemerocybe angulata

Class: Nitrogen metabolism. Proteins placed by automatic annotation (unreviewed entries).

Member: nitrite reductase [NAD(P)H] (EC 1.7.1.4); nitrite reductase (NADH) (EC 1.7.1.15). Genes: D9611_011950 (A0A8H5FEY9), DFP72DRAFT_999191 (A0A8H6IH97)
  NH4(+) + 3 NAD(+) + 2 H2O = nitrite + 3 NADH + 5 H(+) [RHEA:24628]
  NH4(+) + 3 NADP(+) + 2 H2O = nitrite + 3 NADPH + 5 H(+) [RHEA:24632]
